# Pentose and glucuronate interconversions - Blastococcus saxobsidens
KEGG pathway bsd00040
Organism: Blastococcus saxobsidens (Prokaryotes > Bacteria > Actinomycetota > Blastococcus)
Derived from the reference map by orthology, which does not show that the pathway is active here.
Class: Metabolism > Carbohydrate metabolism

Reactions:
- UDP-glucose <=> UDP-glucuronate. UDP-glucose + H2O + 2 NAD+ <=> UDP-glucuronate + 2 NADH + 2 H+ (R00286, EC 1.1.1.22). Catalysed by UDPglucose 6-dehydrogenase: rkpK (BLASA_0378), rkpK2 (BLASA_0386).
- Xylitol <=> D-Xylulose. Xylitol + NAD+ <=> D-Xylulose + NADH + H+ (R01896, EC 1.1.1.14). Catalysed by L-iditol 2-dehydrogenase: BLASA_2515.
- D-Xylulose <=> D-Xylulose 5-phosphate. ATP + D-Xylulose <=> ADP + D-Xylulose 5-phosphate (R01639, EC 2.7.1.17). Catalysed by xylulokinase: BLASA_3152, xylB (BLASA_3623).
- D-Glucose 1-phosphate => UDP-glucose. UTP + D-Glucose 1-phosphate <=> Diphosphate + UDP-glucose (R00289, EC 2.7.7.9). Catalysed by UTP--glucose-1-phosphate uridylyltransferase: gtaB (BLASA_0739).
- 2-Dehydro-3-deoxy-D-xylonate => 2,5-Dioxopentanoate. 2-Dehydro-3-deoxy-D-xylonate <=> 2,5-Dioxopentanoate + H2O (R09186, EC 4.2.1.141). Catalysed by 2-dehydro-3-deoxy-D-arabinonate dehydratase: BLASA_1409.
- 2,5-Dioxopentanoate => 2-Oxoglutarate. 2,5-Dioxopentanoate + NAD+ + H2O <=> 2-Oxoglutarate + NADH + H+ (R11768, EC 1.2.1.-). Catalysed by alpha-ketoglutaric semialdehyde dehydrogenase: BLASA_1397.
- D-Xylose <=> D-Xylulose (R01432, EC 5.3.1.5). Catalysed by xylose isomerase: xylA (BLASA_3621).
- Xylitol => D-Xylose. Xylitol + Oxygen <=> D-Xylose + Hydrogen peroxide (R07152, EC 1.1.3.41). Catalysed by alditol oxidase: xyoA (BLASA_2793).
- D-Ribulose 5-phosphate <=> D-Xylulose 5-phosphate (R01529, EC 5.1.3.1). Catalysed by ribulose-phosphate 3-epimerase: rpe (BLASA_2377).

Compounds on the reference map, across all species:
Pyruvate; 2-Oxoglutarate; UDP-glucose; D-Glucose 1-phosphate; Glycerone phosphate; Glycerol; UDP-glucuronate; D-Xylose; D-Glucuronate; D-Ribulose 5-phosphate; 2-Dehydro-3-deoxy-D-gluconate; D-Arabinose; D-Xylulose 5-phosphate; L-Arabinose; Glycolaldehyde; D-Ribulose; D-Xylulose; L-Xylulose; D-Galacturonate; Xylitol; 2,5-Dioxopentanoate; Pectate; Ribitol; D-Lyxose; D-Xylonate; L-Ribulose; D-Mannonate; L-Arabitol; D-Tagaturonate; 3-Dehydro-L-gulonate; Pectin; CDP-ribitol; L-Gulonate; D-Altronate; D-Fructuronate; D-Ribitol 5-phosphate; L-Ribulose 5-phosphate; L-Lyxose; D-Arabitol; D-Xylonolactone; Digalacturonate; L-Glyceraldehyde; D-Xylono-1,4-lactone; beta-D-Glucuronoside; L-Xylulose 5-phosphate; 2-Dehydro-3-deoxy-D-xylonate; 5-Dehydro-4-deoxy-D-glucuronate; (4S)-4,6-Dihydroxy-2,5-dioxohexanoate; (4R,5S)-4,5,6-Trihydroxy-2,3-dioxohexanoate; D-Glucuronate 1-phosphate; L-Xylonate; L-Lyxonate; 4-(4-Deoxy-alpha-D-gluc-4-enuronosyl)-D-galacturonate; L-Xylulose 1-phosphate; 3-Dehydro-L-gulonate 6-phosphate; L-Galactonate; 2-Dehydro-3-deoxy-L-galactonate; D-Ribulose 1-phosphate; 4-Deoxy-L-threo-hex-4-enopyranuronate

Related pathways:
- Glycolysis / Gluconeogenesis; Citrate cycle (TCA cycle); Pentose phosphate pathway; Galactose metabolism; Ascorbate and aldarate metabolism; Amino sugar and nucleotide sugar metabolism; Glycerolipid metabolism; Inositol phosphate metabolism; Riboflavin metabolism
